L-tyrosine biosynthesis in Paenibacillus curdlanolyticus YK9

Class: Amino-acid biosynthesis. Proteins placed by automatic annotation (unreviewed entries).

Sub-pathway: (4-hydroxyphenyl)pyruvate from prephenate (NAD(+) route)
Step 1 of 1: prephenate dehydrogenase (EC 1.3.1.12). Genes: PaecuDRAFT_3258 (E0IC69)
  prephenate + NAD(+) = 3-(4-hydroxyphenyl)pyruvate + CO2 + NADH [RHEA:13869]
